One subsystem of EMBL GEMs Formosa agariphila KMM 3901 type strain KMM 3901, a genome-scale metabolic model of Formosa agariphila KMM 3901 type strain KMM 3901: 4 reactions and 3 genes.
The model file names no subsystems; reactions are grouped by the subsystem or pathway that their identifiers have in BiGG, VMH, KEGG or MetaCyc, so a group may be only a fragment of its pathway.

reaction | equation | compartment | EC | gene rule | PMID
3-hydroxyacyl-CoA dehydratase (3-hydroxyisobutyryl-CoA) (mitochondria) | H2O + 2-Methylprop-2-enoyl-CoA -> (S)-3-Hydroxyisobutyryl-CoA | cytosol | 4.2.1.17 | - | -
2 Methylprop 2 enoyl CoA  2 Methylbut 2 enoyl CoA | H2O + Trans-2-Methylbut-2-enoyl-CoA <-> (S)-3-Hydroxy-2-methylbutyryl-CoA | cytosol | 4.2.1.17 | WP_038530404.1 | -
3 hydroxyacyl CoA dehydrogenase  2 Methylacetoacetyl CoA | NAD+ + (S)-3-Hydroxy-2-methylbutyryl-CoA <-> H+ + NADH + 2-Methyl-3-acetoacetyl-CoA | cytosol | 1.1.1.35 | WP_038530044.1 | -
2-Methylacetyl-CoA thiolase | CoA + 2-Methyl-3-acetoacetyl-CoA -> Acetyl-CoA + Propanoyl-CoA | cytosol | 2.3.1.9 | WP_038530046.1 | -

Genes: WP_038530404.1, WP_038530044.1, WP_038530046.1

Subsystem: Valine, leucine and isoleucine degradation